Organism: Hyphomonas hirschiana VP5. Proteins placed by automatic annotation (unreviewed entries).

Member: tRNA (guanine(46)-N(7))-methyltransferase (EC 2.1.1.33). Genes: trmB (HHI_09003, A0A059FWN9)
  guanosine(46) in tRNA + S-adenosyl-L-methionine = N(7)-methylguanosine(46) in tRNA + S-adenosyl-L-homocysteine [RHEA:42708]

Pathway: N(7)-methylguanine-tRNA biosynthesis (trna modification) in Hyphomonas hirschiana VP5.
